IMP biosynthesis via salvage pathway in Microvirga vignae

Class: Purine metabolism. Proteins placed by automatic annotation (unreviewed entries).

Sub-pathway: IMP from hypoxanthine
Step 1 of 1: hypoxanthine phosphoribosyltransferase (EC 2.4.2.8). Genes: AA309_16000 (A0A0H1RAQ1)
  IMP + diphosphate = hypoxanthine + 5-phospho-alpha-D-ribose 1-diphosphate [RHEA:17973]
  GMP + diphosphate = guanine + 5-phospho-alpha-D-ribose 1-diphosphate [RHEA:25424]
